Asparagine biosynthesis

Organism: Oryza rufipogon
Source: Plant Reactome R-ORU-1119553; GO: obsolete L-asparagine biosynthetic process from oxaloacetate (GO:0019266)

Inferred computationally, by protein orthology, from the curated rice pathway; names of forms and residue numbers follow that pathway's proteins.

Part of: Amino acid biosynthesis

Steps (the source gives no order):

Step 1. Conversion of L-Glu to L-Asp
L-Glu + OA -> L-Asp + 2OG
Location: plastid stroma
Enzyme or catalyst: aspartate aminotransferase, L-aspartate:2-oxoglutarate transaminase activity (EC 2.6.1.1)
Where:
  L-Glu = L-glutamate(1-)
  OA = oxaloacetate(2-)
  L-Asp = L-aspartate(1-)
  2OG = 2-oxoglutarate(2-)
  aspartate aminotransferase = any of ORUFI01G34940, ORUFI02G10060, ORUFI02G37510, ORUFI06G18950, ORUFI01G42160
Follows, from another pathway: Asparaginase (in Asparagine degradation I)

Step 2. Formation of L-Asn catalyzed by asparagine synthase
L-Gln + L-Asp + ATP + H2O -> PPi + L-Glu + L-Asn + AMP
Location: cytosol
Enzyme or catalyst: asparagine synthetase, asparagine synthase (glutamine-hydrolyzing) activity (EC 6.3.5.4)
Where:
  L-Gln = L-glutamine zwitterion
  L-Asn = L-asparagine zwitterion
  asparagine synthetase = any of ORUFI06G10610, ORUFI03G14190
Follows, from another pathway: Aspartate aminotransferase (in Aspartate biosynthesis I)

Step 3. Formation of L-Asn catalyzed by aspartate-ammonia ligase
L-Asp + NH3 + ATP -> PPi + L-Asn + AMP
Location: cytosol
Enzyme or catalyst: ORUFI06G10610, aspartate-ammonia ligase activity (EC 6.3.1.1)

Genes (7): ORUFI01G34940, ORUFI01G42160, ORUFI02G10060, ORUFI02G37510, ORUFI03G14190, ORUFI06G10610, ORUFI06G18950